A KEGG organism pathway
Organism: Basilea psittacipulmonis (Prokaryotes > Bacteria > Betaproteobacteria > Basilea)
Derived from the reference map by orthology, which does not show that the pathway is active here.

[Reactions]
  L-Aspartate => 4-Phospho-L-aspartate. ATP + L-Aspartate <=> ADP + 4-Phospho-L-aspartate (R00480, EC 2.7.2.4). Catalysed by aspartate kinase: IX83_05110.
  Pyruvate + L-Aspartate 4-semialdehyde => (2S,4S)-4-Hydroxy-2,3,4,5-tetrahydrodipicolinate. L-Aspartate 4-semialdehyde + Pyruvate <=> (2S,4S)-4-Hydroxy-2,3,4,5-tetrahydrodipicolinate + H2O (R10147, EC 4.3.3.7). Catalysed by 4-hydroxy-tetrahydrodipicolinate synthase: IX83_06085.
  (2S,4S)-4-Hydroxy-2,3,4,5-tetrahydrodipicolinate => 2,3,4,5-Tetrahydrodipicolinate. 2,3,4,5-Tetrahydrodipicolinate + NAD+ + H2O <=> (2S,4S)-4-Hydroxy-2,3,4,5-tetrahydrodipicolinate + NADH + H+ (R04198, EC 1.17.1.8). Catalysed by 4-hydroxy-tetrahydrodipicolinate reductase: IX83_06835.
  (2S,4S)-4-Hydroxy-2,3,4,5-tetrahydrodipicolinate => 2,3,4,5-Tetrahydrodipicolinate. 2,3,4,5-Tetrahydrodipicolinate + NADP+ + H2O <=> (2S,4S)-4-Hydroxy-2,3,4,5-tetrahydrodipicolinate + NADPH + H+ (R04199, EC 1.17.1.8). Catalysed by 4-hydroxy-tetrahydrodipicolinate reductase: IX83_06835.

[Other genes on the map]
  IX83_05770: aspartate-semialdehyde dehydrogenase [K00133; EC 1.2.1.11]

This pathway is Monobactam biosynthesis - Basilea psittacipulmonis.
KEGG pathway bpsi00261
Class: Metabolism > Biosynthesis of other secondary metabolites
